A KEGG organism pathway
Organism: Segniliparus rotundus (Prokaryotes > Bacteria > Actinomycetota > Segniliparus)
Projected from a reference pathway through KEGG orthologs, so not all of it need apply to this organism.

Reactions:
  5-Carboxy-2-pentenoyl-CoA => (3S)-3-Hydroxyadipyl-CoA. 5-Carboxy-2-pentenoyl-CoA + H2O <=> (3S)-3-Hydroxyadipyl-CoA (R06942, EC 4.2.1.17). Catalysed by enoyl-CoA hydratase: Srot_1373; 3-hydroxyacyl-CoA dehydrogenase / enoyl-CoA hydratase / 3-hydroxybutyryl-CoA epimerase: Srot_2536.
  (3S)-3-Hydroxyadipyl-CoA => 3-Oxoadipyl-CoA. (3S)-3-Hydroxyadipyl-CoA + NAD+ <=> 3-Oxoadipyl-CoA + NADH + H+ (R06941, EC 1.1.1.35). Catalysed by 3-hydroxyacyl-CoA dehydrogenase / enoyl-CoA hydratase / 3-hydroxybutyryl-CoA epimerase: Srot_2536.
  Cyclohexane => Cyclohexanol. Cyclohexane + Oxygen + NADH + H+ <=> Cyclohexanol + NAD+ + H2O (R06945, EC 1.14.15.3). Catalysed by alkane 1-monooxygenase: Srot_0768.

Name of this pathway: Caprolactam degradation - Segniliparus rotundus
KEGG pathway srt00930
Class: Metabolism > Xenobiotics biodegradation and metabolism
